A KEGG organism pathway
Organism: Callithrix jacchus (white-tufted-ear marmoset) (Eukaryotes > Animals > Mammals > Primates)
Genes are placed on KEGG's reference pathway by orthology. The organism may not use every step.

Interactions and regulation (reference wiring, genes placed by orthology):
- Key: -> activation, -| inhibition, => induced expression, =| repressed expression, --- binding, -+- dissociation, ..> indirect effect, -/- lost interaction, ... state change.
- EGF -> EGFR
- EGFR -> PLCG1/PLCG2; SHC1 group (SHC1, SHC2, SHC3, SHC4) (phosphorylation)
- EGFR -> PIK3CB group (PIK3CB, PIK3CD, PIK3CA, PIK3R1, PIK3R2, PIK3R3)
- PLCG1/PLCG2 -> D-myo-Inositol 1,4,5-trisphosphate; Diacylglycerol
- Diacylglycerol -> PRKCA/PRKCB/PRKCG
- PRKCA/PRKCB/PRKCG -> HRAS group (HRAS, KRAS, NRAS, 108591807 [NRAS]) (indirect effect)
- HRAS group -> BRAF/RAF1/ARAF; PIK3CB group
- PIK3CB group -> Phosphatidylinositol-3,4,5-trisphosphate
- Phosphatidylinositol-3,4,5-trisphosphate -> AKT2/AKT3/AKT1
- AKT2/AKT3/AKT1 -> MTOR (phosphorylation)
- BRAF/RAF1/ARAF -> MAP2K1/MAP2K2 (phosphorylation)
- MAP2K1/MAP2K2 -> MAPK1/MAPK3 (phosphorylation)
- SHC1 group -> GRB2
- GRB2 -> SOS2/SOS1
- SOS2/SOS1 -> HRAS group
- TGFA -> EGFR
- PDGFA/PDGFB -> PDGFRA/PDGFRB
- PDGFRA/PDGFRB -> PLCG1/PLCG2; SHC1 group (phosphorylation)
- PDGFRA/PDGFRB -> PIK3CB group
- IGF1 -> IGF1R
- IGF1R -> PLCG1/PLCG2; SHC1 group (phosphorylation)
- IGF1R -> PIK3CB group
- Calcium cation -> CALM2 group (CALM2, CALM1, CALML6, CALML4, CALM3, CALML5, CALML3, 118148021 [CALM]); PRKCA/PRKCB/PRKCG
- CALM2 group -> CAMK1 group (CAMK1, CAMK1G, CAMK2A, CAMK2D, CAMK2G, CAMK2B, CAMK4, LOC100391424)
- CAMK1 group -> HRAS group (indirect effect)
- CDKN2A -/- MDM2/LOC100396301
- MDM2/LOC100396301 -| TP53
- TP53 => CDKN1A
- CDKN1A -| the complex of CCND1/100399312 [CCND1] + CDK4/CDK6
- the complex of CCND1/100399312 [CCND1] + CDK4/CDK6 phosphorylates RB1
- RB1 -+- E2F1/E2F2/E2F3
- PTEN -/- Phosphatidylinositol-3,4,5-trisphosphate
- D-myo-Inositol 1,4,5-trisphosphate -> PLCG1/PLCG2
- CDKN2A -/- the complex of CCND1/100399312 [CCND1] + CDK4/CDK6
- TP53 -/- CDKN1A; GADD45A/GADD45G/GADD45B; BAX; BAK1; DDB2; POLK
- the complex of CCND1/100399312 [CCND1] + CDK4/CDK6 phosphorylates RB1

Genes:
- PIK3CB (100391655): phosphatidylinositol 4,5-bisphosphate 3-kinase catalytic subunit beta isoform isoform X2 [K00922; EC 2.7.1.153]
- PIK3CD (100398849): phosphatidylinositol 4,5-bisphosphate 3-kinase catalytic subunit delta isoform isoform X1 [K00922; EC 2.7.1.153]
- PIK3CA (100403494): phosphatidylinositol 4,5-bisphosphate 3-kinase catalytic subunit alpha isoform [K00922; EC 2.7.1.153]
- PTEN (100393460): phosphatidylinositol 3,4,5-trisphosphate 3-phosphatase and dual-specificity protein phosphatase PTEN [K01110; EC 3.1.3.16, 3.1.3.48, 3.1.3.67]
- PLCG1 (100397497): 1-phosphatidylinositol 4,5-bisphosphate phosphodiesterase gamma-1 [K01116; EC 3.1.4.11]
- CDK4 (100408304): cyclin-dependent kinase 4 [K02089; EC 2.7.11.22]
- CDK6 (100385604): cyclin-dependent kinase 6 isoform X1 [K02091; EC 2.7.11.22]
- BAX (100391322): apoptosis regulator BAX isoform X1 [K02159]
- CALM2 (100386819): calmodulin-2 isoform X2 [K02183]
- CALM1 (100390180): calmodulin-1 [K02183]
- CALML6 (100392199): calmodulin-like protein 6 isoform X1 [K02183]
- CALML4 (100396690): calmodulin-like protein 4 isoform X2 [K02183]
- CALM3 (100406081): calmodulin-3 [K02183]
- CALML5 (100407929): calmodulin like 5 [K02183]
- CALML3 (100408289): calmodulin-like protein 3 [K02183]
- CALML5 (108592443): calmodulin-like protein 5 [K02183]
- 118148021: calmodulin-1-like [K02183]
- PIK3R1 (100392639): phosphatidylinositol 3-kinase regulatory subunit alpha isoform X2 [K02649]
- PIK3R2 (100406689): phosphatidylinositol 3-kinase regulatory subunit beta [K02649]
- PIK3R3 (100414659): phosphatidylinositol 3-kinase regulatory subunit gamma isoform X2 [K02649]
- PRKCA (100391814): protein kinase C alpha type [K02677; EC 2.7.11.13]
- HRAS (100406017): GTPase HRas [K02833]
- SOS2 (100410124): son of sevenless homolog 2 isoform X1 [K03099]
- SOS1 (100414931): son of sevenless homolog 1 isoform X1 [K03099]
- POLK (100403269): DNA polymerase kappa isoform X1 [K03511; EC 2.7.7.7]
- EGF (100388651): pro-epidermal growth factor isoform X1 [K04357]
- PDGFA (100412906): platelet-derived growth factor subunit A isoform X4 [K04359]
- EGFR (100412158): epidermal growth factor receptor isoform X1 [K04361; EC 2.7.10.1]
- PDGFRA (100412331): platelet-derived growth factor receptor alpha precursor [K04363; EC 2.7.10.1]
- GRB2 (100395682): growth factor receptor-bound protein 2 [K04364]
- BRAF (100403091): serine/threonine-protein kinase B-raf isoform X2 [K04365; EC 2.7.11.1]
- RAF1 (100415300): RAF proto-oncogene serine/threonine-protein kinase isoform X1 [K04366; EC 2.7.11.1]
- MAP2K1 (100387394): dual specificity mitogen-activated protein kinase kinase 1 isoform X1 [K04368; EC 2.7.12.2]
- MAP2K2 (100393991): dual specificity mitogen-activated protein kinase kinase 2 [K04369; EC 2.7.12.2]
- MAPK1 (100400700): mitogen-activated protein kinase 1 [K04371; EC 2.7.11.24]
- MAPK3 (100404815): mitogen-activated protein kinase 3 [K04371; EC 2.7.11.24]
- GADD45A (100394399): growth arrest and DNA damage-inducible protein GADD45 alpha isoform X1 [K04402]
- GADD45G (100405303): growth arrest and DNA damage-inducible protein GADD45 gamma [K04402]
- GADD45B (100412572): growth arrest and DNA damage-inducible protein GADD45 beta [K04402]
- TP53 (100415710): cellular tumor antigen p53 isoform X1 [K04451]
- AKT2 (100388080): RAC-beta serine/threonine-protein kinase isoform X1 [K04456; EC 2.7.11.1]
- AKT3 (100399039): RAC-gamma serine/threonine-protein kinase isoform X6 [K04456; EC 2.7.11.1]
- AKT1 (100404447): RAC-alpha serine/threonine-protein kinase isoform X1 [K04456; EC 2.7.11.1]
- 100399312: G1/S-specific cyclin-D1-like [K04503]
- CCND1 (103796419): G1/S-specific cyclin-D1 [K04503]
- CAMK2A (100390938): calcium/calmodulin-dependent protein kinase type II subunit alpha isoform X1 [K04515; EC 2.7.11.17]
- LOC100391424 (100391424): calcium\/calmodulin-dependent protein kinase type II subunit delta-like [K04515; EC 2.7.11.17]
- CAMK2D (100397956): calcium/calmodulin-dependent protein kinase type II subunit delta isoform X9 [K04515; EC 2.7.11.17]
- CAMK2G (100405903): calcium/calmodulin-dependent protein kinase type II subunit gamma isoform X1 [K04515; EC 2.7.11.17]
- CAMK2B (100410352): calcium/calmodulin-dependent protein kinase type II subunit beta isoform X4 [K04515; EC 2.7.11.17]
- IGF1R (100408399): insulin-like growth factor 1 receptor isoform X3 [K05087; EC 2.7.10.1]
- PDGFRB (100389852): platelet-derived growth factor receptor beta [K05089; EC 2.7.10.1]
- IGF1 (100394985): insulin-like growth factor I isoform X2 [K05459]
- PLCG2 (100390347): 1-phosphatidylinositol 4,5-bisphosphate phosphodiesterase gamma-2 [K05859; EC 3.1.4.11]
- CAMK4 (100388410): calcium/calmodulin-dependent protein kinase type IV isoform X1 [K05869; EC 2.7.11.17]
- SHC1 (100390337): SHC-transforming protein 1 isoform X5 [K06279]
- RB1 (100397928): retinoblastoma-associated protein isoform X1 [K06618]
- E2F3 (100390235): transcription factor E2F3 isoform X4 [K06620]
- CDKN2A (100394189): cyclin-dependent kinase inhibitor 2A isoform X1 [K06621]
- CDKN1A (100894215): cyclin-dependent kinase inhibitor 1 [K06625]
- LOC100396301 (100396301): E3 ubiquitin-protein ligase Mdm2-like isoform X1 [K06643; EC 2.3.2.27]
- MDM2 (100415620): E3 ubiquitin-protein ligase Mdm2 isoform X1 [K06643; EC 2.3.2.27]
- MTOR (100406608): serine/threonine-protein kinase mTOR [K07203; EC 2.7.11.1]
- KRAS (118144179): GTPase KRas isoform X2 [K07827]
- NRAS (100414782): GTPase NRas isoform X2 [K07828]
- 108591807: GTPase NRas-like [K07828]
- TGFA (100402888): protransforming growth factor alpha isoform X1 [K08774]
- CAMK1 (100399376): calcium/calmodulin-dependent protein kinase type 1 isoform X1 [K08794; EC 2.7.11.17]
- CAMK1G (100400126): calcium/calmodulin-dependent protein kinase type 1G isoform X2 [K08794; EC 2.7.11.17]
- ARAF (100387961): serine/threonine-protein kinase A-Raf isoform X1 [K08845; EC 2.7.11.1]
- E2F2 (100414776): transcription factor E2F2 [K09389]
- DDB2 (100390419): DNA damage-binding protein 2 isoform X1 [K10140]
- BAK1 (100387945): bcl-2 homologous antagonist/killer [K14021]
- PDGFB (100388628): platelet-derived growth factor subunit B isoform X1 [K17386]
- SHC2 (100415083): SHC-transforming protein 2 [K17447]
- SHC3 (100402406): SHC-transforming protein 3 isoform X2 [K17448]
- SHC4 (100392220): SHC-transforming protein 4 [K17449]
- E2F1 (100414261): transcription factor E2F1 [K17454]
- PRKCB (100410136): protein kinase C beta type isoform X1 [K19662; EC 2.7.11.13]
- PRKCG (100404028): protein kinase C gamma type isoform X1 [K19663; EC 2.7.11.13]

This pathway is Glioma - Callithrix jacchus (white-tufted-ear marmoset).
KEGG pathway cjc05214
Class: Human Diseases > Cancer: specific types
